Path2Models BMID000000141763: Pantothenate and CoA biosynthesis
Organism: Leishmania major strain Friedlin
10 reactions and 7 genes.
The model assigns no subsystems; reactions are grouped by the KEGG pathway of their KEGG reaction, so a group may be only a fragment of its pathway. Arrows are two-way because the pipeline did not curate directions.

- H(+) + CoA + ADP <=> ATP + 3'-dephospho-CoA(2-) in the intracellular. ATP:dephospho-CoA 3'-phosphotransferase (EC 2.7.1.24), encoded by LMJF_22_1530 or MetaCyc_G3IU_5206_MONOMER. KEGG R00130.
- H(+) + ATP + D-pantetheine 4'-phosphate <=> diphosphate(3-) + 3'-dephospho-CoA(2-) in the intracellular. ATP:pantetheine-4'-phosphate adenylyltransferase (EC 2.7.7.3), no gene assigned. KEGG R03035.
- (R)-4'-phosphopantothenate + L-cysteine zwitterion + CTP(3-) <=> H(+) + diphosphate(3-) + CMP + N-[(R)-4-phosphonatopantothenoyl]-L-cysteinate in the intracellular. (R)-4'-Phosphopantothenate:L-cysteine ligase (EC 6.3.2.5), no gene assigned. KEGG R04231.
- H(+) + N-[(R)-4-phosphonatopantothenoyl]-L-cysteinate <=> CO(2) + D-pantetheine 4'-phosphate in the intracellular. N-[(R)-4'-Phosphopantothenoyl]-L-cysteine carboxy-lyase (EC 4.1.1.36), encoded by LMJF_30_1540. KEGG R03269.
- H(+) + 2 pyruvate <=> CO(2) + 2-acetyllactate in the intracellular. pyruvate:pyruvate acetaldehydetransferase (decarboxylating) (EC 2.2.1.6, 4.1.3.18), no gene assigned. KEGG R00006, R00226.
- H(+) + D-pantetheine 4'-phosphate + ADP <=> pantetheine + ATP in the intracellular. ATP:pantothenate 4'-phosphotransferase (EC 2.7.1.33, 2.7.1.34), encoded by LMJF_28_0140. KEGG R02971.
- H(+) + N-[(R)-4-phosphonatopantothenoyl]-L-cysteinate + ADP <=> ATP + N-[(R)-pantothenoyl]-L-cysteinate in the intracellular. ATP:pantothenate 4'-phosphotransferase (EC 2.7.1.33), encoded by LMJF_28_0140. KEGG R04391.
- H(+) + (R)-4'-phosphopantothenate + ADP <=> ATP + (R)-pantothenate in the intracellular. ATP:pantothenate 4'-phosphotransferase (EC 2.7.1.33), encoded by LMJF_28_0140 or MetaCyc_G3IU_3881_MONOMER. KEGG R03018.
- CoA + apo-[acyl-carrier protein] <=> adenosine 3',5'-bisphosphate + holo-[acyl-carrier protein] in the intracellular. CoA:apo-[acyl-carrier-protein] pantetheinephosphotransferase (EC 2.7.8.-, 2.7.8.7), encoded by LMJF_20_0830. KEGG R01625.
- 3-methyl-2-oxobutanoate + L-glutamate <=> L-valine zwitterion + 2-oxoglutarate in the intracellular. L-Valine:2-oxoglutarate aminotransferase (EC 2.6.1.42, 2.6.1.6), encoded by MetaCyc_G3IU_3952_MONOMER. KEGG R01214.